Organism: Schizosaccharomyces pombe

Inferred computationally, by protein orthology, from the curated human pathway; names of forms and residue numbers follow that pathway's proteins.

Steps, following the curated links (steps without a link are placed after those that make their inputs):

Reaction 1: Extracellular folate import across the plasma membrane
Inputs: H+ [extracellular region] + FOLA [extracellular region]
Outputs: FOLA [cytosol] + H+ [cytosol]
Catalysed by: SLC46A1 (SPAC14C4.07) [plasma membrane], folic acid:proton symporter activity
Where:
  FOLA = folate(2-)
PMID: 8662720, 17129779, 17962486
Next: step 3, step 2

Reaction 2: DHFR2 reduces FOLA to DHF
Inputs: FOLA + H+ + NADPH
Outputs: NADP+ + DHF
Compartment: cytosol
Catalysed by: DHFR2 (dfr1), folate reductase activity
Where:
  DHF = dihydrofolate(2-)
PMID: 6323448
Next: step 4

Reaction 3: DHFR dimer reduces FOLA to DHF
Inputs: FOLA + H+ + NADPH
Outputs: NADP+ + DHF
Compartment: cytosol
Catalysed by: DHFR dimer, folate reductase activity
Where:
  DHFR dimer = complex of 2 DHFR2 (dfr1)
PMID: 2248959, 6323448
Next: step 4

Reaction 4: DHF is reduced to tetrahydrofolate (THF)
Inputs: H+ + NADPH + DHF
Outputs: THF + NADP+
Compartment: cytosol
Catalysed by: DHFR2 (dfr1), folate reductase activity
Where:
  THF = (6S)-5,6,7,8-tetrahydrofolate(2-)
PMID: 2248959, 6323448
Next: step 14, step 5

Reaction 5: FPGS-2 transforms THF to THFPG
Inputs: 5 L-Glu + THF + 5 ATP
Outputs: THFPG + 5 ADP + 5 Pi
Compartment: cytosol
Catalysed by: FPGS-2 (met7), tetrahydrofolylpolyglutamate synthase activity (EC 6.3.2.17)
Where:
  L-Glu = L-glutamate(1-)
  THFPG = tetrahydrofolyl-poly(glutamic acid) macromolecule
PMID: 8662720, 1409616
Next: step 9, step 6

Reaction 6: MTHFD1 dimer ligates HCOOH to THFPG to form 10-formyl-THFPG
Inputs: THFPG + ATP + HCOOH
Outputs: ADP + Pi + 10-formyl-THFPG
Compartment: cytosol
Catalysed by: MTHFD1 dimer, formate-tetrahydrofolate ligase activity (EC 6.3.4.3)
Where:
  HCOOH = formate
  10-formyl-THFPG = 10-formyltetrahydrofolyl polyglutamate macromolecule
  MTHFD1 dimer = complex of 2 MTHFD1 (ade9)
PMID: 3871768, 3053686
Next: step 7

Reaction 7: MTHFD1 dimer transforms 10-formyl-THFPG to 5,10-methenyl-THFPG
Inputs: 10-formyl-THFPG
Outputs: H2O + 5,10-methenyl-THFPG
Compartment: cytosol
Catalysed by: MTHFD1 dimer, methenyltetrahydrofolate cyclohydrolase activity (EC 3.5.4.9)
Where:
  5,10-methenyl-THFPG = 5,10-methenyltetrahydrofolate polyglutamate macromolecule
PMID: 3871768, 3053686
Next: step 8

Reaction 8: MTHFD1 dimer dehydrogenates 5,10-methenyl-THFPG to 5,10-methylene-THFPG
Inputs: H+ + 5,10-methenyl-THFPG + NADPH
Outputs: 5,10-methylene-THFPG + NADP+
Compartment: cytosol
Catalysed by: MTHFD1 dimer, methylenetetrahydrofolate dehydrogenase (NADP+) activity (EC 1.5.1.5)
Where:
  5,10-methylene-THFPG = 5,10-methylenetetrahydrofolate polyglutamate macromolecule
PMID: 3871768, 3053686
Next: step 12

Reaction 9: SHMT1 tetramer transfers hydroxymethyl group to THFPG to form 5,10-methylene-THFPG
Inputs: THFPG + Ser
Outputs: L-glycine + 5,10-methylene-THFPG
Compartment: cytosol
Catalysed by: SHMT1 tetramer, aldehyde-lyase activity (active unit: Homologues of PXLP-SHMT1) (EC 4.1.2)
Where:
  Ser = L-serine zwitterion
  L-glycine = glycine zwitterion
  SHMT1 tetramer = complex of 4 Homologues of PXLP-SHMT1
  Homologues of PXLP-SHMT1 = any of PXLP-SHMT1 (SPAC24C9.12c), shm2(2-483) {N6-pyridoxal phosphate-L-lysine at 257}
  PXLP-SHMT1 (SPAC24C9.12c): with N6-pyridoxal phosphate-L-lysine at 257
PMID: 9753690
Next: step 12

Reaction 10: 5,10-methyleneTHF polyglutamate + NADP+ <=> 5,10-methenylTHF polyglutamate + NADPH + H+
Inputs: 5,10-methylene-THFPG + NADP+
Outputs: H+ + 5,10-methenyl-THFPG + NADPH
Compartment: cytosol
Catalysed by: MTHFD1 dimer, methylenetetrahydrofolate dehydrogenase (NADP+) activity (EC 1.5.1.5)
PMID: 3871768, 3053686
Next: step 11

Reaction 11: 5,10-methenylTHF polyglutamate + H2O <=> 10-formylTHF polyglutamate
Inputs: H2O + 5,10-methenyl-THFPG
Outputs: 10-formyl-THFPG
Compartment: cytosol
Catalysed by: MTHFD1 dimer, methenyltetrahydrofolate cyclohydrolase activity (EC 3.5.4.9)
PMID: 3871768, 3053686

Reaction 12: MTHFR dimer reduces 5,10-methylene-THFPG to 5-methyl-THFPG
Inputs: 5,10-methylene-THFPG + H+ + NADPH
Outputs: 5-methyl-THFPG + NADP+
Compartment: cytosol
Catalysed by: MTHFR dimer, methylenetetrahydrofolate reductase [NAD(P)H] activity (EC 1.5.1.20)
Where:
  5-methyl-THFPG = 5-methyltetrahydrofolyl polyglutamate macromolecule
  MTHFR dimer = complex of 2 MTHFR (met9)
PMID: 7726158

Reaction 13: 5,10-methyleneTHF polyglutamate + glycine <=> tetrahydrofolate polyglutamate (THF polyglutamate) + serine
Inputs: L-glycine + 5,10-methylene-THFPG
Outputs: THFPG + Ser
Compartment: cytosol
Catalysed by: SHMT1 tetramer, aldehyde-lyase activity (active unit: Homologues of PXLP-SHMT1) (EC 4.1.2)
PMID: 9753690

Reaction 14: SLC25A32 transports THF from cytosol to mitochondrial matrix
Inputs: THF [cytosol]
Outputs: THF [mitochondrial matrix]
Catalysed by: SLC25A32 (pi069) [mitochondrial inner membrane], folic acid transmembrane transporter activity
PMID: 8662720, 10978331
Next: step 15

Reaction 15: Mitochondrial FPGS-1 transforms THF to THFPG
Inputs: 6 Glu + 6 ATP + THF
Outputs: 6 ADP + THFPG + 6 Pi
Compartment: mitochondrial matrix
Catalysed by: FPGS-1 (met7), tetrahydrofolylpolyglutamate synthase activity (EC 6.3.2.17)
Where:
  Glu = L-glutamate(1-)
PMID: 8662720, 1409616

Reaction 16: Cytosolic folate export across the plasma membrane
Inputs: FOLA [cytosol] + H+ [cytosol]
Outputs: H+ [extracellular region] + FOLA [extracellular region]
Catalysed by: SLC46A1 (SPAC14C4.07) [plasma membrane], folic acid:proton symporter activity
PMID: 8662720, 17129779, 17962486

Reaction 17: PXLP-K280-SHMT2 tetramer transfers CH2OH group to Gly to form L-Ser
Inputs: 5,10-methylene-THF + Gly + H2O
Outputs: THF + L-Ser
Compartment: mitochondrial matrix
Catalysed by: PXLP-K280-SHMT2 tetramer [mitochondrial inner membrane], glycine hydroxymethyltransferase activity (EC 2.1.2.1)
Where:
  5,10-methylene-THF = (6R)-5,10-methylenetetrahydrofolate(2-)
  Gly = glycine zwitterion
  L-Ser = L-serine zwitterion
  PXLP-K280-SHMT2 tetramer = complex of 4 shm2(30-504) {N6-pyridoxal phosphate-L-lysine at 280}
PMID: 21876188

Reaction 18: MTHFD1L dimer ligates HCOOH to THF to form 10-formyl-THF
Inputs: ATP + HCOOH + THF
Outputs: ADP + 10-formyl-THF + Pi
Compartment: mitochondrial matrix
Catalysed by: MTHFD1L dimer, formate-tetrahydrofolate ligase activity (EC 6.3.4.3)
Where:
  10-formyl-THF = (6R)-10-formyltetrahydrofolate(2-)
  MTHFD1L dimer = complex of 2 Homologues of MTHFD1L
  Homologues of MTHFD1L = any of MTHFD1L (ade9), MTHFD1L (SPBC839.16)
PMID: 12937168, 19948730, 16171773
Next: step 19

Reaction 19: MTHFD2, D2L oxidise 5,10-methylene-THF to 5,10-methenyl-THF
Inputs: NAD + 5,10-methylene-THF
Outputs: NADH + 5,10-methenyl-THF
Compartment: mitochondrial matrix
Catalysed by: MTHFD2, D2L, methenyltetrahydrofolate cyclohydrolase activity (EC 3.5.4.9)
Where:
  5,10-methenyl-THF = (6R)-5,10-methenyltetrahydrofolate
  MTHFD2, D2L = any of Homologues of MTHFD2, Homologues of MTHFD2L
  Homologues of MTHFD2 = any of MTHFD2 (ade9), MTHFD2 (SPBC839.16)
  Homologues of MTHFD2L = any of MTHFD2L (ade9), MTHFD2L (SPBC839.16)
PMID: 21163947, 8218174, 24733394
Next: step 20

Reaction 20: MTHFD2, D2L oxidise 5,10-methenyl-THF to 10-formyl-THF
Inputs: 5,10-methenyl-THF + H2O
Outputs: 10-formyl-THF
Compartment: mitochondrial matrix
Catalysed by: MTHFD2, D2L, methylenetetrahydrofolate dehydrogenase (NAD+) activity (EC 1.5.1.15)
PMID: 21163947, 8218174, 24733394
Next: step 21

Reaction 21: MTHFD1L transforms 10-formyl-THF to HCOOH and THF
Inputs: ADP + 10-formyl-THF + Pi
Outputs: ATP + HCOOH + THF
Compartment: mitochondrial matrix
Catalysed by: MTHFD1L dimer, formate-tetrahydrofolate ligase activity (EC 6.3.4.3)
PMID: 12937168, 19948730, 16171773

Reaction 22: SLC25A32 transports THF from mitochondrial matrix to cytosol
Inputs: THF [mitochondrial matrix]
Outputs: THF [cytosol]
Catalysed by: SLC25A32 (pi069) [mitochondrial inner membrane], folic acid transmembrane transporter activity
PMID: 8662720, 10978331

Reaction 23: MTHFS transforms 5-formyl-THFPG to 5,10-methenyl-THFPG
Inputs: 5-formyl-THFPG + ATP
Outputs: ADP + Pi + H+ + 5,10-methenyl-THFPG
Compartment: cytosol
Catalysed by: MTHFS (SPBC1703.08c), 5-formyltetrahydrofolate cyclo-ligase activity (EC 6.3.3.2)
Where:
  5-formyl-THFPG = 5-methyltetrahydrofolyl polyglutamate macromolecule
PMID: 3801490, 8522195

Reaction 24: DHFR dimer binds DHFR inhibitors
Inputs: DHFR dimer + DHFR inhibitors
Outputs: DHFR dimer:DHFR inhibitors
Compartment: cytosol
Where:
  DHFR inhibitors = any of methotrexate, pemetrexed, trimetrexate, pralatrexate, diflunisal
  methotrexate = methotrexate [Guide to Pharmacology:4815]
  pemetrexed = pemetrexed [Guide to Pharmacology:6837]
  trimetrexate = trimetrexate [Guide to Pharmacology:7613]
  pralatrexate = pralatrexate [Guide to Pharmacology:6840]
  diflunisal = diflunisal [Guide to Pharmacology:7162]
  DHFR dimer:DHFR inhibitors = complex of DHFR dimer, DHFR inhibitors
PMID: 19424049, 33053560, 10091649, 32423175, 23409799, 17308042, 32658475, 33163492

Reaction 25: FPGS-2 transforms 5-methyl-THF to 5-methyl-THFPG
Inputs: 5 L-Glu + 5-methyl-THF + 5 ATP
Outputs: 5 ADP + 5-methyl-THFPG + 5 Pi
Compartment: cytosol
Catalysed by: FPGS-2 (met7), tetrahydrofolylpolyglutamate synthase activity (EC 6.3.2.17)
Where:
  5-methyl-THF = (6S)-5-methyltetrahydrofolate(2-)
PMID: 8662720, 1409616

Genes (10): SPAC14C4.07, SPAC24C9.12c, SPBC1703.08c, SPBC839.16, ade9, dfr1, met7, met9, pi069, shm2

These steps make up the pathway: Metabolism of folate and pterines
Reactome R-SPO-196757; GO: folic acid metabolic process (GO:0046655)

Part of: Metabolism of water-soluble vitamins and cofactors

PMID: 11001804, 10466189